Pathway: RNA degradation - Corynebacterium propinquum
KEGG pathway cprp03018
Organism: Corynebacterium propinquum (Prokaryotes > Bacteria > Actinomycetota > Corynebacterium)
Genes are placed on KEGG's reference pathway by orthology. The organism may not use every step.
Class: Genetic Information Processing > Folding, sorting and degradation

[Genes]
I6I69_08270: translation initiation factor IF-2 N-terminal domain-containing protein [K08300; EC 3.1.26.12]
eno (I6I69_09470): phosphopyruvate hydratase [K01689; EC 4.2.1.11]
I6I69_00905: polyribonucleotide nucleotidyltransferase [K00962; EC 2.7.7.8]
I6I69_09855: DEAD/DEAH box helicase [K05592; EC 5.6.2.7]
rho (I6I69_10005): transcription termination factor Rho [K03628]
I6I69_00880: ribonuclease J [K12574; EC 3.1.-.-]
dnaK (I6I69_07045): molecular chaperone DnaK [K04043]
groL (I6I69_03220): chaperonin GroEL [K04077; EC 5.6.1.7]
groL (I6I69_07270): chaperonin GroEL [K04077; EC 5.6.1.7]
ppk2 (I6I69_07280): polyphosphate kinase 2 [K22468; EC 2.7.4.34]
I6I69_05585: CCA tRNA nucleotidyltransferase [K00974; EC 2.7.7.72, 3.1.3.-, 3.1.4.-]
